L-kynurenine degradation in Amycolatopsis eburnea

Class: Amino-acid degradation. Proteins placed by automatic annotation (unreviewed entries).

Sub-pathway: L-alanine and anthranilate from L-kynurenine
Step 1 of 1: kynureninase (EC 3.7.1.3). Genes: EIY87_37165 (A0A3R9EM18)
  3-hydroxy-L-kynurenine + H2O = 3-hydroxyanthranilate + L-alanine + H(+) [RHEA:25143]
  L-kynurenine + H2O = anthranilate + L-alanine + H(+) [RHEA:16813]
